Protein translocation > nucleus > nucleocytoplasmic transport > Ran-activation accessory protein (RanBP1)
Coffea canephora, MapMan bin assignment (PLAZA 5.0)

Identifier: 23.5.1.5
Parent bin: Protein translocation > nucleus > nucleocytoplasmic transport

Genes assigned to this bin (2):
- Cc01_g14460
- Cc08_g11000
